Organism: Halomonas heilongjiangensis. Proteins placed by automatic annotation (unreviewed entries).

Member: tRNA (guanine(46)-N(7))-methyltransferase (EC 2.1.1.33). Genes: trmB (C1H66_16695, A0A2N7TIP4)
  guanosine(46) in tRNA + S-adenosyl-L-methionine = N(7)-methylguanosine(46) in tRNA + S-adenosyl-L-homocysteine [RHEA:42708]

Pathway: N(7)-methylguanine-tRNA biosynthesis (trna modification) in Halomonas heilongjiangensis.
